Organism: Pleionea mediterranea. Proteins placed by automatic annotation (unreviewed entries).

Sub-pathway: dUMP from dCTP (dUTP route)
Step 1 of 2: dCTP deaminase (EC 3.5.4.13). Genes: dcd (C8D97_103184, A0A316GF90)
  dCTP + H2O + H(+) = dUTP + NH4(+) [RHEA:22680]

Pathway: dUMP biosynthesis (pyrimidine metabolism) in Pleionea mediterranea.
